Taurine and hypotaurine metabolism - Cupriavidus pinatubonensis JMP134
KEGG pathway reu00430
Organism: Cupriavidus pinatubonensis JMP134 (Prokaryotes > Bacteria > Betaproteobacteria > Cupriavidus)
Projected from a reference pathway through KEGG orthologs, so not all of it need apply to this organism.
Class: Metabolism > Metabolism of other amino acids

## Phosphate acetyltransferase-acetate kinase pathway, acetyl-CoA => acetate (module M00579, complete in this genome)
1. Acetyl-CoA <=> Acetyl phosphate. Acetyl-CoA + Orthophosphate <=> CoA + Acetyl phosphate (R00230, EC 2.3.1.8). Catalysed by phosphate acetyltransferase: Reut_A0626, Reut_A1202, Reut_B3772.
2. Acetyl phosphate <=> Acetate. ATP + Acetate <=> ADP + Acetyl phosphate (R00315, EC 2.7.2.1). Catalysed by acetate kinase: Reut_A0625, Reut_A1203.

## Further reactions
L-Cysteate => Taurine. L-Cysteate <=> Taurine + CO2 (R01682, EC 4.1.1.15). Catalysed by glutamate decarboxylase: Reut_A1624.
Sulfoacetaldehyde => Acetyl phosphate + Sulfite. Sulfoacetaldehyde + Orthophosphate <=> Acetyl phosphate + Sulfite (R05651, EC 2.3.3.15). Catalysed by sulfoacetaldehyde acetyltransferase: Reut_B3773.
Sulfoacetate => Sulfoacetyl-CoA. Sulfoacetate + CoA + ATP <=> Sulfoacetyl-CoA + AMP + Diphosphate (R13030, EC 6.2.1.-). Catalysed by sulfoacetate-CoA ligase: Reut_A0866.
Sulfoacetyl-CoA => Sulfoacetaldehyde. Sulfoacetaldehyde + CoA + NADP+ <=> Sulfoacetyl-CoA + NADPH + H+ (R09557, EC 1.2.1.81). Catalysed by sulfoacetaldehyde dehydrogenase: Reut_A0867.
L-Glutamate => 2-Oxoglutarate. L-Glutamate + NAD+ + H2O <=> 2-Oxoglutarate + Ammonia + NADH + H+ (R00243, EC 1.4.1.2). Catalysed by glutamate dehydrogenase: Reut_A1288.
Taurine => Sulfoacetaldehyde. Taurine + H2O + 2 Ferricytochrome c <=> Sulfoacetaldehyde + Ammonia + 2 Ferrocytochrome c + 2 H+ (R01685, EC 1.4.2.-). Catalysed by taurine dehydrogenase small subunit: Reut_B3751; taurine dehydrogenase large subunit: Reut_B3750.
Taurine => 5-L-Glutamyl-taurine. (5-L-Glutamyl)-peptide + Taurine <=> Peptide + 5-L-Glutamyl-taurine (R01687, EC 2.3.2.2). Catalysed by gamma-glutamyltranspeptidase / glutathione hydrolase: Reut_A0841, Reut_A1005, Reut_B3965.
L-Alanine <=> Pyruvate. L-Alanine + NAD+ + H2O <=> Pyruvate + Ammonia + NADH + H+ (R00396, EC 1.4.1.1). Catalysed by alanine dehydrogenase: Reut_A1168, Reut_B5878.
3-Sulfino-L-alanine => Hypotaurine. 3-Sulfino-L-alanine <=> Hypotaurine + CO2 (R02466, EC 4.1.1.15). Catalysed by glutamate decarboxylase: Reut_A1624.

## Modules complete in this genome
Phosphate acetyltransferase-acetate kinase pathway, acetyl-CoA => acetate (M00579)
